MapMan bin: DNA damage response > DNA repair polymerase activities > DNA polymerase eta (POLH)
Species: Lonicera japonica
Database: MapMan bin assignment (PLAZA 5.0)
Identifier: 14.2.1
Parent bin: DNA damage response > DNA repair polymerase activities

Genes assigned to this bin (1):
- Lj1C1149T14
